Glycosaminoglycan degradation - Nanorana parkeri (Xizang Plateau frog)
KEGG pathway npr00531
Organism: Nanorana parkeri (Xizang Plateau frog) (Eukaryotes > Animals > Amphibians > Anura)
Projected from a reference pathway through KEGG orthologs, so not all of it need apply to this organism.
Class: Metabolism > Glycan biosynthesis and metabolism

## Heparan sulfate degradation (module M00078, complete in this genome)
(1) Heparan sulfate <=> (GlcA)2 (GlcN)1 (GlcNAc)1 (LIdoA)1 (S)4. Heparan sulfate + H2O <=> Heparan sulfate + G13034 (R07811, EC 3.2.1.166, 3.2.1.-). Catalysed by heparanase: HPSE (108804446); heparanase 2: HPSE2 (108787514).
(2) (GlcA)2 (GlcN)1 (GlcNAc)1 (LIdoA)1 (S)4 => (GlcA)2 (GlcN)1 (GlcNAc)1 (LIdoA)1 (S)3. G13034 + H2O <=> G13035 + Sulfate (R07812, EC 3.1.6.13). Catalysed by iduronate 2-sulfatase: IDS (108783898).
(3) (GlcA)2 (GlcN)1 (GlcNAc)1 (LIdoA)1 (S)3 => (GlcA)2 (GlcN)1 (GlcNAc)1 (S)3. G13035 + H2O <=> G13036 + L-Iduronic acid (R07813, EC 3.2.1.76). Catalysed by L-iduronidase: IDUA (108788188).
(4) (GlcA)2 (GlcN)1 (GlcNAc)1 (S)3 => (GlcA)2 (GlcN)1 (GlcNAc)1 (S)2. G13036 + H2O <=> G13037 + Sulfate (R07814, EC 3.10.1.1). Catalysed by N-sulfoglucosamine sulfohydrolase: SGSH (108792969).
(5) (GlcA)2 (GlcN)1 (GlcNAc)1 (S)2 => (GlcA)2 (GlcNAc)2 (S)2. Acetyl-CoA + G13037 <=> CoA + G13038 (R07815, EC 2.3.1.78). Catalysed by heparan-alpha-glucosaminide N-acetyltransferase: 108786592, HGSNAT (108804914).
(6) (GlcA)2 (GlcNAc)2 (S)2 => (GlcA)2 (GlcNAc)1 (S)2. G13038 + H2O <=> G13039 + N-Acetyl-D-glucosamine (R07816, EC 3.2.1.50). Catalysed by alpha-N-acetylglucosaminidase: NAGLU (108799036).
(7) (GlcA)2 (GlcNAc)1 (S)2 => (GlcA)2 (GlcNAc)1 (S)1. Reaction R07817. No gene is listed for this step.
(8) (GlcA)2 (GlcNAc)1 (S)1 => (GlcA)1 (GlcNAc)1 (S)1. G13040 + H2O <=> G09660 + D-Glucuronate (R07818, EC 3.2.1.31). Catalysed by beta-glucuronidase: GUSB (108787287).
(9) (GlcA)1 (GlcNAc)1 (S)1 => (GlcA)1 (GlcNAc)1. G09660 + H2O <=> G02632 + Sulfate (R07819, EC 3.1.6.14). Catalysed by N-acetylglucosamine-6-sulfatase: GNS (108801717).

## Keratan sulfate degradation (module M00079, complete in this genome)
(1) Keratan sulfate => (Gal)2 (GlcNAc)2 (S)3. Reaction R07805. No gene is listed for this step.
(2) (Gal)2 (GlcNAc)2 (S)3 => (Gal)2 (GlcNAc)2 (S)2. G01945 + H2O <=> G01977 + Sulfate (R07806, EC 3.1.6.4). Catalysed by N-acetylgalactosamine-6-sulfatase: GALNS (108787709).
(3) (Gal)2 (GlcNAc)2 (S)2 => (Gal)1 (GlcNAc)2 (S)2. G01977 + H2O <=> G13073 + D-Galactose (R07807, EC 3.2.1.23). Catalysed by beta-galactosidase: GLB1 (108800723).
(4) (Gal)1 (GlcNAc)2 (S)2 => (Gal)1 (GlcNAc)2 (S)1. G13073 + H2O <=> G13074 + Sulfate (R07808, EC 3.1.6.14). Catalysed by N-acetylglucosamine-6-sulfatase: GNS.
(5) (Gal)1 (GlcNAc)2 (S)1 => (Gal)1 (GlcNAc)1 (S)1. G13074 + H2O <=> G01391 + N-Acetyl-D-glucosamine (R07809, EC 3.2.1.52). Catalysed by hexosaminidase: HEXB (108802148).
Alternative to steps 4-5: (Gal)1 (GlcNAc)2 (S)2 => (Gal)1 (GlcNAc)1 (S)1. G13073 + H2O <=> G01391 + N-Acetyl-D-glucosamine 6-sulfate (R07810, EC 3.2.1.52). Catalysed by hexosaminidase: HEXB.

## Dermatan sulfate degradation (module M00076, complete in this genome)
(1) Dermatan sulfate => (GalNAc)2 (GlcA)1 (LIdoA)1 (S)3. Reaction R07820. No gene is listed for this step.
(2) (GalNAc)2 (GlcA)1 (LIdoA)1 (S)3 => (GalNAc)2 (GlcA)1 (LIdoA)1 (S)2. G13041 + H2O <=> G13042 + Sulfate (R07821, EC 3.1.6.13). Catalysed by iduronate 2-sulfatase: IDS.
(3) (GalNAc)2 (GlcA)1 (LIdoA)1 (S)2 => (GalNAc)2 (GlcA)1 (S)2. G13042 + H2O <=> G12336 + L-Iduronic acid (R07822, EC 3.2.1.76). Catalysed by L-iduronidase: IDUA.
(4) (GalNAc)2 (GlcA)1 (S)2 => (GalNAc)2 (GlcA)1 (S)1. G12336 + H2O <=> G13043 + Sulfate (R07823, EC 3.1.6.12). Catalysed by arylsulfatase B: ARSB (108799973).
(5) (GalNAc)2 (GlcA)1 (S)1 => DWA-2. G13043 + H2O <=> DWA-2 + N-Acetylgalactosamine (R07824, EC 3.2.1.35). Catalysed by hyaluronoglucosaminidase: 108788019, 108800585, 108800589, 108800591, 108800592.

## Further reactions
(GalNAc)2 (GlcA)1 (S)2 => DWA-2. G12336 + H2O <=> DWA-2 + N-Acetylgalactosamine 4-sulfate (R07825, EC 3.2.1.35). Catalysed by hyaluronoglucosaminidase: 108788019, 108800585, 108800589, 108800591, 108800592.
Hyaluronic acid => (GlcA)2 (GlcNAc)2. Hyaluronic acid + H2O <=> Hyaluronic acid + G00526 (R10905, EC 3.2.1.35). Catalysed by hyaluronoglucosaminidase: 108788019, 108800585, 108800589, 108800591, 108800592.
(GlcA)2 (GlcNAc)2 => (GlcA)1 (GlcNAc)2. G00526 + H2O <=> G00711 + D-Glucuronate (R10830, EC 3.2.1.31). Catalysed by beta-glucuronidase: GUSB.

## Modules complete in this genome
Dermatan sulfate degradation (M00076)
Chondroitin sulfate degradation (M00077)
Heparan sulfate degradation (M00078)
Keratan sulfate degradation (M00079)
